Organism: Campylobacter gracilis RM3268. Proteins placed by automatic annotation (unreviewed entries).

Sub-pathway: 2-hydroxy-3-oxobutyl phosphate from D-ribulose 5-phosphate
Step 1 of 1: 3,4-dihydroxy-2-butanone-4-phosphate synthase (EC 4.1.99.12). Genes: ribB (CAMGR0001_1427, C8PJM7)
  D-ribulose 5-phosphate = (2S)-2-hydroxy-3-oxobutyl phosphate + formate + H(+) [RHEA:18457]

Sub-pathway: 5-amino-6-(D-ribitylamino)uracil from GTP
Step 1 of 4: GTP cyclohydrolase II (EC 3.5.4.25). Genes: ribA (CAMGR0001_1809, C8PK99)
  GTP + 4 H2O = 2,5-diamino-6-hydroxy-4-(5-phosphoribosylamino)-pyrimidine + formate + 2 phosphate + 3 H(+) [RHEA:23704]

Sub-pathway: riboflavin from 2-hydroxy-3-oxobutyl phosphate and 5-amino-6-(D-ribitylamino)uracil
Step 1 of 2: 6,7-dimethyl-8-ribityllumazine synthase (EC 2.5.1.78). Genes: ribH (CAMGR0001_0597, C8PI01)
  (2S)-2-hydroxy-3-oxobutyl phosphate + 5-amino-6-(D-ribitylamino)uracil = 6,7-dimethyl-8-(1-D-ribityl)lumazine + phosphate + 2 H2O + H(+) [RHEA:26152]

Not placed at a step:
Other members. Genes: ribD (CAMGR0001_1613, C8PIF2)

Pathway: riboflavin biosynthesis (cofactor biosynthesis) in Campylobacter gracilis RM3268.
